One subsystem of EMBL GEMs Henriciella marina DSM 19595, a genome-scale metabolic model of Henriciella marina DSM 19595: 15 reactions and 18 genes.
The model file names no subsystems; reactions are grouped by the subsystem or pathway that their identifiers have in BiGG, VMH, KEGG or MetaCyc, so a group may be only a fragment of its pathway.

1. Cytochrome oxidase bd (ubiquinol-8: 2 protons) (periplasm)
   2 H+ [cytosol] + 0.5 O2 [cytosol] + Ubiquinol-8 [cytosol] -> H2O [cytosol] + Ubiquinone-8 [cytosol] + 2 H+ [periplasm]
   Genes: WP_018147968.1 and WP_018147969.1

2. Glucose dehydrogenase (ubiquinone-8 as acceptor) (periplasm)
   Ubiquinone-8 [cytosol] + D-Glucose [periplasm] + H2O [periplasm] -> Ubiquinol-8 [cytosol] + D-Gluconate [periplasm] + H+ [periplasm]
   Genes: WP_018148264.1

3. L-Lactate dehydrogenase (ubiquinone), EC 1.1.2.3
   L-Lactate + Ubiquinone-8 -> Pyruvate + Ubiquinol-8  (cytosol)
   Genes: WP_018149560.1

4. L-Lactate dehydrogenase (menaquinone), EC 1.1.2.3
   L-Lactate + Menaquinone 8 -> Menaquinol 8 + Pyruvate  (cytosol)
   Genes: WP_018149560.1

5. NADH dehydrogenase (menaquinone-8 & 0 protons)
   H+ + Menaquinone 8 + NADH -> Menaquinol 8 + NAD+  (cytosol)
   Genes: WP_018149011.1

6. NADPH Quinone Reductase (Ubiquinone-8)
   H+ + NADPH + Ubiquinone-8 -> NADP+ + Ubiquinol-8  (cytosol)
   Genes: WP_018149578.1

7. NADPH Quinone Reductase (Menaquinone-8)
   H+ + Menaquinone 8 + NADPH -> Menaquinol 8 + NADP+  (cytosol)
   Genes: WP_018149011.1

8. NAD transhydrogenase, EC 1.6.1.3
   NAD+ + NADPH -> NADH + NADP+  (cytosol)
   Genes: WP_018146743.1 and WP_026180490.1

9. QRr
   H+ + NADPH + Ubiquinone -> NADP+ + Ubiquinol  (cytosol)
   Genes: WP_018148931.1

10. NAD(P) transhydrogenase, EC 1.6.1.1
   NADH [cytosol] + NADP+ [cytosol] + 2 H+ [extracellular space] -> 2 H+ [cytosol] + NAD+ [cytosol] + NADPH [cytosol]
   Genes: WP_018146743.1 and WP_026180490.1

11. NAD(P) transhydrogenase (periplasm), EC 1.6.1.1
   NADH [cytosol] + NADP+ [cytosol] + 2 H+ [periplasm] -> 2 H+ [cytosol] + NAD+ [cytosol] + NADPH [cytosol]
   Genes: WP_018146743.1 and WP_026180490.1

12. Trimethylamine N-oxide reductase (demethylmenaquinol 8)
   2-Demethylmenaquinol 8 [cytosol] + H+ [extracellular space] + Trimethylamine N-oxide [extracellular space] -> 2-Demethylmenaquinone 8 [cytosol] + H2O [extracellular space] + Trimethylamine [extracellular space]

13. Thioredoxin reductase (NADPH), EC 1.8.1.9
   H+ + NADPH + Oxidized thioredoxin -> NADP+ + Reduced thioredoxin  (cytosol)
   Genes: WP_018146497.1 or WP_018146838.1 or WP_018148788.1 or (WP_018146497.1 and WP_018148699.1) or (WP_018146497.1 and WP_051076869.1)

14. CYO1a
   2 H+ [cytosol] + 2 Ferricytochrome c [cytosol] + Ubiquinol [cytosol] -> 2 H+ [extracellular space] + 2 Ferrocytochrome c C42H53FeN8O6S2 [cytosol] + Ubiquinone [cytosol]

15. CYO1b
   0.5 O2 + 2 Ferrocytochrome c C42H53FeN8O6S2 -> H2O + 2 Ferricytochrome c  (cytosol)
   Genes: WP_018147088.1 and WP_018147089.1 and WP_018147092.1 and WP_018147093.1

Subsystem: Oxidative Phosphorylation